Organism: Rhodospira trueperi. Proteins placed by automatic annotation (unreviewed entries).

Other members. Genes: SAMN05421720_101501 (A0A1G6XHC1)

Pathway: hopanoid biosynthesis (secondary metabolite biosynthesis) in Rhodospira trueperi.
